Methylglyoxal degradation in Falco tinnunculus

Class: Secondary metabolite metabolism. Proteins placed by automatic annotation (unreviewed entries).

Sub-pathway: (R)-lactate from methylglyoxal
Step 1 of 2: lactoylglutathione lyase (EC 4.4.1.5). Genes: ENSFTIG00000003308.1 (A0A8C4U1E8)
  (R)-S-lactoylglutathione = methylglyoxal + glutathione [RHEA:19069]
